Peptidoglycan biosynthesis in Phycicoccus elongatus Lp2

Class: Cell wall biogenesis. Proteins placed by automatic annotation (unreviewed entries).

Member: D-alanine--D-alanine ligase (EC 6.3.2.4). Genes: ddl (BN10_450004, N0DZ52)
  2 D-alanine + ATP = D-alanyl-D-alanine + ADP + phosphate + H(+) [RHEA:11224]
Member: UDP-N-acetylmuramate dehydrogenase (EC 1.3.1.98). Genes: murB (BN10_840010, N0E5B6)
  UDP-N-acetyl-alpha-D-muramate + NADP(+) = UDP-N-acetyl-3-O-(1-carboxyvinyl)-alpha-D-glucosamine + NADPH + H(+) [RHEA:12248]
Member: glutamate racemase (EC 5.1.1.3). Genes: murI (BN10_940015, N0E3J7)
  L-glutamate = D-glutamate [RHEA:12813]
Member: UDP-N-acetylmuramoyl-L-alanine--D-glutamate ligase (EC 6.3.2.9). Genes: murD (BN10_300051, N0E1Z7)
  UDP-N-acetyl-alpha-D-muramoyl-L-alanine + D-glutamate + ATP = UDP-N-acetyl-alpha-D-muramoyl-L-alanyl-D-glutamate + ADP + phosphate + H(+) [RHEA:16429]
Member: UDP-N-acetylglucosamine 1-carboxyvinyltransferase (EC 2.5.1.7). Genes: murA (BN10_450010, N0E4G4)
  phosphoenolpyruvate + UDP-N-acetyl-alpha-D-glucosamine = UDP-N-acetyl-3-O-(1-carboxyvinyl)-alpha-D-glucosamine + phosphate [RHEA:18681]
Member: UDP-N-acetylmuramate--L-alanine ligase (EC 6.3.2.8). Genes: murC (BN10_300054, N0DYV7)
  UDP-N-acetyl-alpha-D-muramate + L-alanine + ATP = UDP-N-acetyl-alpha-D-muramoyl-L-alanine + ADP + phosphate + H(+) [RHEA:23372]
Member: UDP-N-acetylmuramoyl-L-alanyl-D-glutamate--2,6-diaminopimelate ligase (EC 6.3.2.13). Genes: murE (BN10_300048, N0DZ09)
  UDP-N-acetyl-alpha-D-muramoyl-L-alanyl-D-glutamate + meso-2,6-diaminopimelate + ATP = UDP-N-acetyl-alpha-D-muramoyl-L-alanyl-gamma-D-glutamyl-meso-2,6-diaminopimelate + ADP + phosphate + H(+) [RHEA:23676]
Member: UDP-N-acetylmuramoyl-tripeptide--D-alanyl-D-alanine ligase (EC 6.3.2.10). Genes: murF (BN10_300049, N0DYV3)
  D-alanyl-D-alanine + UDP-N-acetyl-alpha-D-muramoyl-L-alanyl-gamma-D-glutamyl-meso-2,6-diaminopimelate + ATP = UDP-N-acetyl-alpha-D-muramoyl-L-alanyl-gamma-D-glutamyl-meso-2,6-diaminopimeloyl-D-alanyl-D-alanine + ADP + phosphate + H(+) [RHEA:28374]
Member: phospho-N-acetylmuramoyl-pentapeptide-transferase (EC 2.7.8.13). Genes: mraY (BN10_300050, N0E453)
  UDP-N-acetyl-alpha-D-muramoyl-L-alanyl-gamma-D-glutamyl-meso-2,6-diaminopimeloyl-D-alanyl-D-alanine + di-trans,octa-cis-undecaprenyl phosphate = di-trans,octa-cis-undecaprenyl diphospho-N-acetyl-alpha-D-muramoyl-L-alanyl-D-glutamyl-meso-2,6-diaminopimeloyl-D-alanyl-D-alanine + UMP [RHEA:28386]
Member: undecaprenyldiphospho-muramoylpentapeptide beta-N-acetylglucosaminyltransferase (EC 2.4.1.227). Genes: murG (BN10_300053, N0DZ14)
  di-trans,octa-cis-undecaprenyl diphospho-N-acetyl-alpha-D-muramoyl-L-alanyl-D-glutamyl-meso-2,6-diaminopimeloyl-D-alanyl-D-alanine + UDP-N-acetyl-alpha-D-glucosamine = di-trans,octa-cis-undecaprenyl diphospho-[N-acetyl-alpha-D-glucosaminyl-(1->4)]-N-acetyl-alpha-D-muramoyl-L-alanyl-D-glutamyl-meso-2,6-diaminopimeloyl-D-alanyl-D-alanine + UDP + H(+) [RHEA:31227]
Other members. Genes: BN10_1000004 (N0DXC9), BN10_1070034 (N0E105), BN10_360013 (N0E208)
